Organism: Rattus norvegicus

Inferred computationally, by protein orthology, from the curated human pathway; names of forms and residue numbers follow that pathway's proteins.

Steps in order:

Reaction 1: Acrosin Cleavage
Reaction: ACR(20-421) → ACR(20-42) + ACR(43-343)
Takes place in: extracellular region
Catalyst: ACR(20-421), protease binding
Evidence (PubMed): 11080640
Next: step 2

Reaction 2: Association of Acrosin Heavy and Light Chain
Reaction: ACR(20-42) + ACR(43-343) → Acrosin Heavy:light chain
Takes place in: extracellular region
Where:
  Acrosin Heavy:light chain = complex of ACR(20-42), ACR(43-343)
Evidence (PubMed): 11080640
Next: step 3

Reaction 3: CD9:Izumo Binding
Reaction: CD9 + Izumo → CD9:Izumo
Takes place in: plasma membrane
Where:
  Izumo = any of IZUMO1, IZUMO2, IZUMO3, IZUMO4
  CD9:Izumo = complex of CD9, Izumo
Evidence (PubMed): 19335925, 19658160, 15047933

Members (6): Acr, Cd9, Izumo1, Izumo2, Izumo3, Izumo4

These steps make up the pathway: Acrosome Reaction and Sperm:Oocyte Membrane Binding
Reactome R-RNO-1300645; GO: acrosome reaction (GO:0007340)

Parent pathway: Fertilization

Evidence (PubMed): 20364096